Pathway: Flagellar assembly - Mammaliicoccus lentus
KEGG pathway mlen02040
Organism: Mammaliicoccus lentus (Prokaryotes > Bacteria > Bacilli > Mammaliicoccus)
Derived from the reference map by orthology, which does not show that the pathway is active here.
Class: Cellular Processes > Cell motility

Genes:
  rpoD (H3V22_02865): RNA polymerase primary sigma factor [K03086]
